Isopentenyl diphosphate biosynthesis via DXP pathway in Methyloceanibacter caenitepidi

Class: Isoprenoid biosynthesis. Proteins placed by automatic annotation (unreviewed entries).

Sub-pathway: isopentenyl diphosphate from 1-deoxy-D-xylulose 5-phosphate
Step 1 of 6: 1-deoxy-D-xylulose-5-phosphate reductoisomerase (EC 1.1.1.267). Genes: dxr (GL4_2096, A0A0A8K6A5)
  2-C-methyl-D-erythritol 4-phosphate + NADP(+) = 1-deoxy-D-xylulose 5-phosphate + NADPH + H(+) [RHEA:13717]
Step 3 of 6: 4-(cytidine 5'-diphospho)-2-C-methyl-D-erythritol kinase (EC 2.7.1.148). Genes: ispE (GL4_1033, A0A0A8K0J3)
  4-CDP-2-C-methyl-D-erythritol + ATP = 4-CDP-2-C-methyl-D-erythritol 2-phosphate + ADP + H(+) [RHEA:18437]
Step 4 of 6: 2-C-methyl-D-erythritol 2,4-cyclodiphosphate synthase (EC 4.6.1.12); 2-C-methyl-D-erythritol 4-phosphate cytidylyltransferase (EC 2.7.7.60). Genes: ispDF (GL4_2144, A0A0A8K4W1)
  4-CDP-2-C-methyl-D-erythritol 2-phosphate = 2-C-methyl-D-erythritol 2,4-cyclic diphosphate + CMP [RHEA:23864]
  2-C-methyl-D-erythritol 4-phosphate + CTP + H(+) = 4-CDP-2-C-methyl-D-erythritol + diphosphate [RHEA:13429]
Step 5 of 6: (E)-4-hydroxy-3-methylbut-2-enyl-diphosphate synthase (flavodoxin) (EC 1.17.7.3). Genes: ispG (GL4_0028, A0A0A8K0H2)
  (2E)-4-hydroxy-3-methylbut-2-enyl diphosphate + oxidized [flavodoxin] + H2O + 2 H(+) = 2-C-methyl-D-erythritol 2,4-cyclic diphosphate + reduced [flavodoxin] [RHEA:43604]
Step 6 of 6: 4-hydroxy-3-methylbut-2-enyl diphosphate reductase (EC 1.17.7.4). Genes: ispH (GL4_1004, A0A0A8K398)
  isopentenyl diphosphate + 2 oxidized [2Fe-2S]-[ferredoxin] + H2O = (2E)-4-hydroxy-3-methylbut-2-enyl diphosphate + 2 reduced [2Fe-2S]-[ferredoxin] + 2 H(+) [RHEA:24488]
  dimethylallyl diphosphate + 2 oxidized [2Fe-2S]-[ferredoxin] + H2O = (2E)-4-hydroxy-3-methylbut-2-enyl diphosphate + 2 reduced [2Fe-2S]-[ferredoxin] + 2 H(+) [RHEA:24825]
